Organism: Vanilla planifolia
Source: MapMan bin assignment (PLAZA 5.0)

Genes assigned to this bin (1):
- HPP92_021909

MapMan bin: RNA biosynthesis > RNA polymerase II-dependent transcription > transcription co-activation > MEDIATOR complex > head module > component MED18
Identifier: 15.3.4.4.1.5
Parent bin: RNA biosynthesis > RNA polymerase II-dependent transcription > transcription co-activation > MEDIATOR complex > head module
